L-histidine degradation into L-glutamate in Streptomyces davaonensis JCM 4913

Class: Amino-acid degradation. Proteins placed by automatic annotation (unreviewed entries).

Sub-pathway: N-formimidoyl-L-glutamate from L-histidine
Step 1 of 3: histidine ammonia-lyase (EC 4.3.1.3). Genes: hutH (BN159_3465, K4R577)
  L-histidine = trans-urocanate + NH4(+) [RHEA:21232]
Step 2 of 3: urocanate hydratase (EC 4.2.1.49). Genes: hutU (BN159_5214, K4R8B0)
  4-imidazolone-5-propanoate = trans-urocanate + H2O [RHEA:13101]
Step 3 of 3: imidazolonepropionase (EC 3.5.2.7). Genes: hutI (BN159_5217, K4QZX1)
  4-imidazolone-5-propanoate + H2O = N-formimidoyl-L-glutamate [RHEA:23660]
